# Polyketide sugar unit biosynthesis - Microbacterium binotii
KEGG pathway mbin00523
Organism: Microbacterium binotii (Prokaryotes > Bacteria > Actinomycetota > Microbacterium)
Projected from a reference pathway through KEGG orthologs, so not all of it need apply to this organism.
Only part of this genome's gene assignments is listed here.
Class: Metabolism > Metabolism of terpenoids and polyketides

## dTDP-L-Rha biosynthesis, Glc-1P => dTDP-L-Rha (module M00793, complete in this genome)
(1) D-Glucose 1-phosphate => dTDP-glucose. dTTP + D-Glucose 1-phosphate <=> Diphosphate + dTDP-glucose (R02328, EC 2.7.7.24). Catalysed by glucose-1-phosphate thymidylyltransferase: rfbA (LXM64_12085).
(2) dTDP-glucose => dTDP-4-oxo-6-deoxy-D-glucose. dTDP-glucose <=> dTDP-4-oxo-6-deoxy-D-glucose + H2O (R06513, EC 4.2.1.46). Catalysed by dTDP-glucose 4,6-dehydratase: rfbB (LXM64_12090).
(3) dTDP-4-oxo-6-deoxy-D-glucose <=> dTDP-4-dehydro-beta-L-rhamnose (R06514, EC 5.1.3.13). Catalysed by dTDP-4-dehydrorhamnose 3,5-epimerase/reductase: LXM64_12095.
(4) dTDP-4-dehydro-beta-L-rhamnose => dTDP-L-rhamnose. dTDP-L-rhamnose + NADP+ <=> dTDP-4-dehydro-beta-L-rhamnose + NADPH + H+ (R02777, EC 1.1.1.133). Catalysed by dTDP-4-dehydrorhamnose 3,5-epimerase/reductase: LXM64_12095.

## Modules complete in this genome
- dTDP-L-Rha biosynthesis, Glc-1P => dTDP-L-Rha (M00793)
